# Protein biosynthesis > ribosome biogenesis > large ribosomal subunit (LSU) > LSU proteome > component RPL13

Organism: Magnolia biondii
Source: MapMan bin assignment (PLAZA 5.0)

Genes assigned to this bin (2):
- MBI03_g05114_MAGBIO
- MBI04_g27276_MAGBIO

Identifier: 17.1.2.1.13
Parent bin: Protein biosynthesis > ribosome biogenesis > large ribosomal subunit (LSU) > LSU proteome
